L-tryptophan biosynthesis in Aeromicrobium ginsengisoli

Class: Amino-acid biosynthesis. Proteins placed by automatic annotation (unreviewed entries).

Sub-pathway: L-tryptophan from chorismate
Step 2 of 5: anthranilate phosphoribosyltransferase (EC 2.4.2.18). Genes: trpD (ESP70_003135, A0A5M4FHR0)
  N-(5-phospho-beta-D-ribosyl)anthranilate + diphosphate = 5-phospho-alpha-D-ribose 1-diphosphate + anthranilate [RHEA:11768]
Step 4 of 5: indole-3-glycerol-phosphate synthase (EC 4.1.1.48). Genes: trpC (ESP70_002750, A0A5M4FIA9)
  1-(2-carboxyphenylamino)-1-deoxy-D-ribulose 5-phosphate + H(+) = (1S,2R)-1-C-(indol-3-yl)glycerol 3-phosphate + CO2 + H2O [RHEA:23476]
Step 5 of 5: tryptophan synthase (EC 4.2.1.20). Genes: trpA (ESP70_002740, A0A5M4FHN3), trpB (ESP70_002745, A0A5M4FHT4)
  (1S,2R)-1-C-(indol-3-yl)glycerol 3-phosphate + L-serine = D-glyceraldehyde 3-phosphate + L-tryptophan + H2O [RHEA:10532]
